A KEGG organism pathway
Organism: Thermodesulfomicrobium sp. WS (Prokaryotes > Bacteria > Thermodesulfobacteriota > Thermodesulfomicrobium)
The steps and any description are KEGG's general ones. This genome's genes are matched to them by orthology.

[Genes]
  cysE (TDMWS_13490): serine acetyltransferase [K00640; EC 2.3.1.30]

This pathway is Exopolysaccharide biosynthesis - Thermodesulfomicrobium sp. WS.
KEGG pathway thew00543
Class: Metabolism > Glycan biosynthesis and metabolism
